Organism: Buttiauxella agrestis ATCC 33320. Proteins placed by automatic annotation (unreviewed entries).

Other members. Genes: xapA (GBAG_1237, A0A085GGM3)

Pathway: purine nucleoside salvage (purine metabolism) in Buttiauxella agrestis ATCC 33320.
